# Photosynthesis > photophosphorylation > photosystem II > assembly > protein-folding catalyst (FKBP20-2)

Organism: Cucumis sativus
Source: MapMan bin assignment (MapMan store resource 536)

Genes assigned to this bin (1):
- csav3_3g007570

Identifier: 1.1.1.3.22
Parent bin: Photosynthesis > photophosphorylation > photosystem II > assembly
